Carotenoid biosynthesis - Phaeobacter porticola
KEGG pathway php00906
Organism: Phaeobacter porticola (Prokaryotes > Bacteria > Alphaproteobacteria > Phaeobacter)
The steps and any description are KEGG's general ones. This genome's genes are matched to them by orthology.
Class: Metabolism > Metabolism of terpenoids and polyketides

[Reactions]
- Geranylgeranyl diphosphate => Prephytoene diphosphate. 2 Geranylgeranyl diphosphate <=> Diphosphate + Prephytoene diphosphate (R02065, EC 2.5.1.32). Catalysed by 15-cis-phytoene synthase: PhaeoP97_01653.
- Prephytoene diphosphate => 15-cis-Phytoene. Prephytoene diphosphate <=> Diphosphate + 15-cis-Phytoene (R04218, EC 2.5.1.32). Catalysed by 15-cis-phytoene synthase: PhaeoP97_01653.
- Prephytoene diphosphate => 15-cis-Phytoene. Prephytoene diphosphate <=> all-trans-Phytoene + Diphosphate (R07270, EC 2.5.1.32). Catalysed by 15-cis-phytoene synthase: PhaeoP97_01653.
